# Cationic antimicrobial peptide (CAMP) resistance - Umezawaea sp. Da 62-37
KEGG pathway ume01503
Organism: Umezawaea sp. Da 62-37 (Prokaryotes > Bacteria > Actinomycetota > Umezawaea)
Derived from the reference map by orthology, which does not show that the pathway is active here.
Class: Human Diseases > Drug resistance: antimicrobial

[Interactions and regulation (reference wiring, genes placed by orthology)]
  Key: -> activation, -| inhibition, => induced expression, =| repressed expression, --- binding, -+- dissociation, ..> indirect effect, -/- lost interaction, ... state change.
  RM788_25900 [lpxA] -> KDO2-lipid A

[Genes]
  RM788_25055: N-acetylmuramoyl-L-alanine amidase [K01448; EC 3.5.1.28]
  RM788_26355: N-acetylmuramoyl-L-alanine amidase [K01448; EC 3.5.1.28]
  RM788_30015: trypsin-like peptidase domain-containing protein [K04771; EC 3.4.21.107]
  RM788_25210: peptidylprolyl isomerase [K03767; EC 5.2.1.8]
  RM788_25900: UDP-N-acetylglucosamine acyltransferase [K00677; EC 2.3.1.129]
